A KEGG organism pathway
Organism: Ancylobacter sp. TS-1 (Prokaryotes > Bacteria > Alphaproteobacteria > Ancylobacter)
The steps and any description are KEGG's general ones. This genome's genes are matched to them by orthology.

[Genes]
* hfq (GBB76_04510): RNA chaperone Hfq [K03666]
* GBB76_04675: anthranilate synthase component I [K01657; EC 4.1.3.27]
* GBB76_04680: aminodeoxychorismate/anthranilate synthase component II [K01658; EC 4.1.3.27]
* GBB76_01285: 3-deoxy-7-phosphoheptulonate synthase class II [K01626; EC 2.5.1.54]
* GBB76_06415: PhzF family phenazine biosynthesis isomerase [K06998; EC 5.3.3.17]
* GBB76_03355: response regulator [K07667]
* trbB (GBB76_16775): P-type conjugative transfer ATPase TrbB [K20527; EC 7.4.2.8]
* GBB76_16770: conjugal transfer protein TrbC [K20528]
* GBB76_16765: conjugal transfer protein [K20529]
* GBB76_16760: conjugal transfer protein TrbE [K20530; EC 7.4.2.8]
* trbJ (GBB76_16755): P-type conjugative transfer protein TrbJ [K20266]
* trbL (GBB76_16745): P-type conjugative transfer protein TrbL [K07344]
* GBB76_16740: conjugal transfer protein TrbF [K20531]
* trbG (GBB76_16735): P-type conjugative transfer protein TrbG [K20532]
* GBB76_16730: conjugal transfer protein TraI [K20533]
* GBB76_15455: extracellular solute-binding protein [K02055]
* GBB76_07960: extracellular solute-binding protein [K02055]
* GBB76_16895: extracellular solute-binding protein [K02055]
* GBB76_17900: extracellular solute-binding protein [K02055]
* GBB76_15465: ABC transporter permease subunit [K02053]
* GBB76_07970: ABC transporter permease subunit [K02053]
* GBB76_16905: ABC transporter permease subunit [K02053]
* GBB76_17915: ABC transporter permease subunit [K02053]
* GBB76_15460: ABC transporter permease subunit [K02054]
* GBB76_16900: ABC transporter permease subunit [K02054]
* GBB76_17910: ABC transporter permease subunit [K02054]
* GBB76_15450: ATP-binding cassette domain-containing protein [K02052]
* GBB76_16890: ATP-binding cassette domain-containing protein [K02052]
* GBB76_17905: ATP-binding cassette domain-containing protein [K02052]
* GBB76_11910: transporter substrate-binding protein [K01999]
* GBB76_16305: ABC transporter substrate-binding protein [K01999]
* GBB76_05570: ABC transporter substrate-binding protein [K01999]
* GBB76_09800: transporter substrate-binding protein [K01999]
* GBB76_10265: ABC transporter substrate-binding protein [K01999]
* GBB76_16300: ABC transporter permease [K01997]
* GBB76_05545: branched-chain amino acid ABC transporter permease [K01997]
* GBB76_10260: branched-chain amino acid ABC transporter permease [K01997]
* GBB76_03670: branched-chain amino acid ABC transporter permease [K01997]
* livM (GBB76_05550): high-affinity branched-chain amino acid ABC transporter permease LivM [K01998]
* GBB76_10255: branched-chain amino acid ABC transporter permease [K01998]
* GBB76_16295: ATP-binding cassette domain-containing protein [K01995]
* GBB76_05555: ATP-binding cassette domain-containing protein [K01995]
* GBB76_10250: ATP-binding cassette domain-containing protein [K01995]
* GBB76_05560: ATP-binding cassette domain-containing protein [K01996]
* GBB76_10245: ATP-binding cassette domain-containing protein [K01996]
* GBB76_16290: ATP-binding cassette domain-containing protein [K01996]
* GBB76_08640: transcriptional repressor [K09823]
* ribD (GBB76_03715): bifunctional diaminohydroxyphosphoribosylaminopyrimidine deaminase/5-amino-6-(5-phosphoribosylamino)uracil reductase RibD [K11752; EC 3.5.4.26, 1.1.1.193]
* GBB76_15865: deaminase [K11752; EC 3.5.4.26, 1.1.1.193]
* GBB76_03950: ABC transporter substrate-binding protein [K02035]
* yidC (GBB76_16685): membrane protein insertase YidC [K03217]
* secD (GBB76_04960): protein translocase subunit SecD [K12257]
* secE (GBB76_02745): preprotein translocase subunit SecE [K03073]
* secG (GBB76_04660): preprotein translocase subunit SecG [K03075]
* secY (GBB76_02930): preprotein translocase subunit SecY [K03076]
* yajC (GBB76_04965): preprotein translocase subunit YajC [K03210]
* secA (GBB76_08480): preprotein translocase subunit SecA [K03070; EC 7.4.2.8]
* ftsY (GBB76_10860): signal recognition particle-docking protein FtsY [K03110]
* secB (GBB76_12865): protein-export chaperone SecB [K03071]
* GBB76_08400: signal recognition particle protein [K03106; EC 3.6.5.4]

Name of this pathway: Quorum sensing - Ancylobacter sp. TS-1
KEGG pathway anc02024
Class: Cellular Processes > Cellular community - prokaryotes
